One subsystem of ecHumanGEM_batch (ecModels, model), a genome-scale metabolic model of Homo sapiens: 1387 reactions and 69 genes (part 8 of 8).

1212. Transport of Docosanoic Acid by Diffusion
   behenic acid [cytosol] -> behenic acid [endoplasmic reticulum]

1213. Transport of Docosanoic Acid by Diffusion (reversible)
   behenic acid [endoplasmic reticulum] -> behenic acid [cytosol]

1214. Fatty Acid Omega Oxidation by Hydroxylases (C22->C22Dc), Endoplasmatic Reticulum (No1)
   behenic acid [endoplasmic reticulum] + 2 H+ [endoplasmic reticulum] + 3 NADPH [endoplasmic reticulum] + 3 O2 [endoplasmic reticulum] + 0.0006065 prot_P78329 [cytosol] + 0.0006065 prot_Q08477 [cytosol] -> 4 H2O [endoplasmic reticulum] + 3 NADP+ [endoplasmic reticulum] + Docosanedioicacid [endoplasmic reticulum]
   Genes: CYP4F2 and CYP4F3

1215. Transport of Docosanedioic Acid by Diffusion
   Docosanedioicacid [endoplasmic reticulum] -> Docosanedioicacid [cytosol]

1216. Excretion of Docosanedioic Acid
   Docosanedioicacid [cytosol] -> Docosanedioicacid [extracellular]

1217. Excretion of Docosanedioic Acid (reversible)
   Docosanedioicacid [extracellular] -> Docosanedioicacid [cytosol]

1218. Transport of Docosanedioic Acid by Diffusion (reversible)
   Docosanedioicacid [cytosol] -> Docosanedioicacid [endoplasmic reticulum]

1219. Fatty Acid Omega Oxidation (C22->W-Ohc22), Endoplasmatic Reticulum (No1)
   behenic acid [endoplasmic reticulum] + NADPH [endoplasmic reticulum] + O2 [endoplasmic reticulum] + 0.0006065 prot_P78329 [cytosol] + 0.0006065 prot_Q08477 [cytosol] -> H2O [endoplasmic reticulum] + NADP+ [endoplasmic reticulum] + W-Hydroxydocosanoicacid [endoplasmic reticulum]
   Genes: CYP4F2 and CYP4F3

1220. Transport of W-Hydroxydocosanoic Acid by Diffusion
   W-Hydroxydocosanoicacid [endoplasmic reticulum] -> W-Hydroxydocosanoicacid [cytosol]

1221. Transport of W-Hydroxydocosanoic Acid by Diffusion (reversible)
   W-Hydroxydocosanoicacid [cytosol] -> W-Hydroxydocosanoicacid [endoplasmic reticulum]

1222. Fatty Acid Omega Oxidation (W-Ohc22->C22Dc) (No1)
   H2O + 2 NAD+ + W-Hydroxydocosanoicacid + 0.00015873 prot_P11766 + 0.00015873 prot_P51648 -> 2 H+ + 2 NADH + Docosanedioicacid  (cytosol)
   Genes: ALDH3A2 and ADH5

1223. Fatty-Acid- Coenzyme A Ligase (No1)
   ATP + CoA + Phytanate + 4.6296e-05 prot_O14975 -> AMP + phytanoyl-CoA + PPi  (cytosol)
   Genes: SLC27A2

1224. Fatty-Acid- Coenzyme A Ligase (reversible) (No1)
   AMP + phytanoyl-CoA + PPi + 4.6296e-05 prot_O14975 -> ATP + CoA + Phytanate  (cytosol)
   Genes: SLC27A2

1225. Beta Oxidation of Fatty Acid (arm)
   5 CoA + 3 FAD + 5 H2O + linoleoyl-CoA + 5 NAD+ -> pmet_FAOXC182806m  (mitochondria)
   Genes: ACADM or ACADS

1226. Beta Oxidation of Fatty Acid (No1)
   1.4468e-05 prot_P11310 [cytosol] + pmet_FAOXC182806m [mitochondria] -> 5 acetyl-CoA [mitochondria] + 3 FADH2 [mitochondria] + 5 H+ [mitochondria] + 5 NADH [mitochondria] + octanoyl-CoA [mitochondria]
   Genes: ACADM

1227. Beta Oxidation of Fatty Acid (No2)
   6.825e-06 prot_P16219 [cytosol] + pmet_FAOXC182806m [mitochondria] -> 5 acetyl-CoA [mitochondria] + 3 FADH2 [mitochondria] + 5 H+ [mitochondria] + 5 NADH [mitochondria] + octanoyl-CoA [mitochondria]
   Genes: ACADS

1228. Malonyl Coenzyme A-Acp Transacylase, Mitochondrial (No1)
   malonyl-CoA [mitochondria] + [ACP] [mitochondria] + 0.00023148 prot_Q8IVS2 [cytosol] -> CoA [mitochondria] + malonyl-[ACP] [mitochondria]
   Genes: MCAT

1229. Malonyl Coenzyme A-Acp Transacylase, Mitochondrial (reversible) (No1)
   CoA [mitochondria] + malonyl-[ACP] [mitochondria] + 0.00023148 prot_Q8IVS2 [cytosol] -> malonyl-CoA [mitochondria] + [ACP] [mitochondria]
   Genes: MCAT

1230. Peroxisomal Acyl Coenzyme A Thioesterase (No1)
   H2O [peroxisome] + phytanoyl-CoA [peroxisome] + 1.5964e-07 prot_P49753 [cytosol] -> CoA [peroxisome] + H+ [peroxisome] + Phytanate [peroxisome]
   Genes: ACOT2

1231. Fatty Acid Activation (C16Br), Peroxisomal (No1)
   ATP [peroxisome] + CoA [peroxisome] + Phytanate [peroxisome] + 4.6296e-05 prot_O14975 [cytosol] -> AMP [peroxisome] + phytanoyl-CoA [peroxisome] + PPi [peroxisome]
   Genes: SLC27A2

1232. Long-Chain-Fatty-Acid- Coenzyme A Ligase (arm)
   ATP + CoA + linoleate -> pmet_RE1514M  (mitochondria)
   Genes: ACSL4 or ACSL3 or ACSL1 or ACSL6 or ACSL5

1233. Long-Chain-Fatty-Acid- Coenzyme A Ligase (No1)
   4.6296e-05 prot_O60488 [cytosol] + pmet_RE1514M [mitochondria] -> AMP [mitochondria] + linoleoyl-CoA [mitochondria] + PPi [mitochondria]
   Genes: ACSL4

1234. Fatty Acid Beta Oxidation (C18:2->C16:2), Mitochondrial (No1)
   CoA [mitochondria] + FAD [mitochondria] + H2O [mitochondria] + linoleoyl-CoA [mitochondria] + NAD+ [mitochondria] + 6.825e-06 prot_P49748 [cytosol] + 6.825e-06 prot_P40939 [cytosol] + 6.825e-06 prot_P55084 [cytosol] -> acetyl-CoA [mitochondria] + FADH2 [mitochondria] + H+ [mitochondria] + NADH [mitochondria] + 7,10-Hexadecadienoyl Coenzyme A [mitochondria]
   Genes: ACADVL and HADHA and HADHB

1235. Fatty Acid Beta Oxidation (C16:2->C14:2), Mitochondrial (No1)
   CoA [mitochondria] + FAD [mitochondria] + H2O [mitochondria] + NAD+ [mitochondria] + 7,10-Hexadecadienoyl Coenzyme A [mitochondria] + 6.825e-06 prot_P49748 [cytosol] + 6.825e-06 prot_P40939 [cytosol] + 6.825e-06 prot_P55084 [cytosol] -> acetyl-CoA [mitochondria] + FADH2 [mitochondria] + H+ [mitochondria] + NADH [mitochondria] + 5,8-Tetradecadienoyl Coenzyme A [mitochondria]
   Genes: ACADVL and HADHA and HADHB

1236. Fatty Acid Beta Oxidation (C18:2->C18:2Oh), Mitochondrial (No1)
   FAD [mitochondria] + H2O [mitochondria] + linoleoyl-CoA [mitochondria] + 4.9017e-08 prot_P49748 [cytosol] + 4.9017e-08 prot_P40939 [cytosol] -> FADH2 [mitochondria] + 3-Hydroxyoctadecadienoyl Coenzyme A [mitochondria]
   Genes: ACADVL and HADHA

1237. Long-Chain-Fatty-Acid- Coenzyme A Ligase (reversible) (arm)
   AMP + linoleoyl-CoA + PPi -> pmet_RE1514M_REV  (mitochondria)
   Genes: ACSL4 or ACSL3 or ACSL1 or ACSL6 or ACSL5

1238. Long-Chain-Fatty-Acid- Coenzyme A Ligase (reversible) (No1)
   4.6296e-05 prot_O60488 [cytosol] + pmet_RE1514M_REV [mitochondria] -> ATP [mitochondria] + CoA [mitochondria] + linoleate [mitochondria]
   Genes: ACSL4

1239. Long-Chain-Fatty-Acid- Coenzyme A Ligase (reversible) (No2)
   4.6296e-05 prot_O95573 [cytosol] + pmet_RE1514M_REV [mitochondria] -> ATP [mitochondria] + CoA [mitochondria] + linoleate [mitochondria]
   Genes: ACSL3

1240. Long-Chain-Fatty-Acid- Coenzyme A Ligase (reversible) (No3)
   4.6296e-05 prot_P33121 [cytosol] + pmet_RE1514M_REV [mitochondria] -> ATP [mitochondria] + CoA [mitochondria] + linoleate [mitochondria]
   Genes: ACSL1

1241. Long-Chain-Fatty-Acid- Coenzyme A Ligase (reversible) (No4)
   4.6296e-05 prot_Q9UKU0 [cytosol] + pmet_RE1514M_REV [mitochondria] -> ATP [mitochondria] + CoA [mitochondria] + linoleate [mitochondria]
   Genes: ACSL6

1242. Long-Chain-Fatty-Acid- Coenzyme A Ligase (reversible) (No5)
   4.6296e-05 prot_Q9ULC5 [cytosol] + pmet_RE1514M_REV [mitochondria] -> ATP [mitochondria] + CoA [mitochondria] + linoleate [mitochondria]
   Genes: ACSL5

1243. Long-Chain-Fatty-Acid- Coenzyme A Ligase (No2)
   4.6296e-05 prot_O95573 [cytosol] + pmet_RE1514M [mitochondria] -> AMP [mitochondria] + linoleoyl-CoA [mitochondria] + PPi [mitochondria]
   Genes: ACSL3

1244. Long-Chain-Fatty-Acid- Coenzyme A Ligase (No3)
   4.6296e-05 prot_P33121 [cytosol] + pmet_RE1514M [mitochondria] -> AMP [mitochondria] + linoleoyl-CoA [mitochondria] + PPi [mitochondria]
   Genes: ACSL1

1245. Long-Chain-Fatty-Acid- Coenzyme A Ligase (No4)
   4.6296e-05 prot_Q9UKU0 [cytosol] + pmet_RE1514M [mitochondria] -> AMP [mitochondria] + linoleoyl-CoA [mitochondria] + PPi [mitochondria]
   Genes: ACSL6

1246. Long-Chain-Fatty-Acid- Coenzyme A Ligase (No5)
   4.6296e-05 prot_Q9ULC5 [cytosol] + pmet_RE1514M [mitochondria] -> AMP [mitochondria] + linoleoyl-CoA [mitochondria] + PPi [mitochondria]
   Genes: ACSL5

1247. Long-Chain-Fatty-Acid- Coenzyme A Ligase (arm)
   ATP + CoA + linoleate -> pmet_RE1514X  (peroxisome)
   Genes: ACSL4 or ACSL3 or SLC27A2 or ACSL1 or ACSL6 or ACSL5

1248. Long-Chain-Fatty-Acid- Coenzyme A Ligase (No1)
   4.6296e-05 prot_O60488 [cytosol] + pmet_RE1514X [peroxisome] -> AMP [peroxisome] + linoleoyl-CoA [peroxisome] + PPi [peroxisome]
   Genes: ACSL4

1249. RE1516X (arm)
   FAD + linoleoyl-CoA -> pmet_RE1516X  (peroxisome)
   Genes: ACOX3 or ACOX1

1250. RE1516X (No1)
   8.0051e-05 prot_O15254 [cytosol] + pmet_RE1516X [peroxisome] -> FADH2 [peroxisome] + trans,cis,cis-2,9,12-octadecatrienoyl-CoA [peroxisome]
   Genes: ACOX3

1251. RE1516X (reversible) (arm)
   FADH2 + trans,cis,cis-2,9,12-octadecatrienoyl-CoA -> pmet_RE1516X_REV  (peroxisome)
   Genes: ACOX3 or ACOX1

1252. RE1516X (reversible) (No1)
   8.0051e-05 prot_O15254 [cytosol] + pmet_RE1516X_REV [peroxisome] -> FAD [peroxisome] + linoleoyl-CoA [peroxisome]
   Genes: ACOX3

1253. Long-Chain-Fatty-Acid- Coenzyme A Ligase (reversible) (arm)
   AMP + linoleoyl-CoA + PPi -> pmet_RE1514X_REV  (peroxisome)
   Genes: ACSL4 or ACSL3 or SLC27A2 or ACSL1 or ACSL6 or ACSL5

1254. Long-Chain-Fatty-Acid- Coenzyme A Ligase (reversible) (No1)
   4.6296e-05 prot_O60488 [cytosol] + pmet_RE1514X_REV [peroxisome] -> ATP [peroxisome] + CoA [peroxisome] + linoleate [peroxisome]
   Genes: ACSL4

1255. Long-Chain-Fatty-Acid- Coenzyme A Ligase (reversible) (No2)
   4.6296e-05 prot_O95573 [cytosol] + pmet_RE1514X_REV [peroxisome] -> ATP [peroxisome] + CoA [peroxisome] + linoleate [peroxisome]
   Genes: ACSL3

1256. Long-Chain-Fatty-Acid- Coenzyme A Ligase (reversible) (No3)
   4.6296e-05 prot_O14975 [cytosol] + pmet_RE1514X_REV [peroxisome] -> ATP [peroxisome] + CoA [peroxisome] + linoleate [peroxisome]
   Genes: SLC27A2

1257. Long-Chain-Fatty-Acid- Coenzyme A Ligase (reversible) (No4)
   4.6296e-05 prot_P33121 [cytosol] + pmet_RE1514X_REV [peroxisome] -> ATP [peroxisome] + CoA [peroxisome] + linoleate [peroxisome]
   Genes: ACSL1

1258. Long-Chain-Fatty-Acid- Coenzyme A Ligase (reversible) (No5)
   4.6296e-05 prot_Q9UKU0 [cytosol] + pmet_RE1514X_REV [peroxisome] -> ATP [peroxisome] + CoA [peroxisome] + linoleate [peroxisome]
   Genes: ACSL6

1259. Long-Chain-Fatty-Acid- Coenzyme A Ligase (reversible) (No6)
   4.6296e-05 prot_Q9ULC5 [cytosol] + pmet_RE1514X_REV [peroxisome] -> ATP [peroxisome] + CoA [peroxisome] + linoleate [peroxisome]
   Genes: ACSL5

1260. RE1516X (reversible) (No2)
   8.0051e-05 prot_Q15067 [cytosol] + pmet_RE1516X_REV [peroxisome] -> FAD [peroxisome] + linoleoyl-CoA [peroxisome]
   Genes: ACOX1

1261. RE1516X (No2)
   8.0051e-05 prot_Q15067 [cytosol] + pmet_RE1516X [peroxisome] -> FADH2 [peroxisome] + trans,cis,cis-2,9,12-octadecatrienoyl-CoA [peroxisome]
   Genes: ACOX1

1262. Long-Chain-Fatty-Acid- Coenzyme A Ligase (No2)
   4.6296e-05 prot_O95573 [cytosol] + pmet_RE1514X [peroxisome] -> AMP [peroxisome] + linoleoyl-CoA [peroxisome] + PPi [peroxisome]
   Genes: ACSL3

1263. Long-Chain-Fatty-Acid- Coenzyme A Ligase (No3)
   4.6296e-05 prot_O14975 [cytosol] + pmet_RE1514X [peroxisome] -> AMP [peroxisome] + linoleoyl-CoA [peroxisome] + PPi [peroxisome]
   Genes: SLC27A2

1264. Long-Chain-Fatty-Acid- Coenzyme A Ligase (No4)
   4.6296e-05 prot_P33121 [cytosol] + pmet_RE1514X [peroxisome] -> AMP [peroxisome] + linoleoyl-CoA [peroxisome] + PPi [peroxisome]
   Genes: ACSL1

1265. Long-Chain-Fatty-Acid- Coenzyme A Ligase (No5)
   4.6296e-05 prot_Q9UKU0 [cytosol] + pmet_RE1514X [peroxisome] -> AMP [peroxisome] + linoleoyl-CoA [peroxisome] + PPi [peroxisome]
   Genes: ACSL6

1266. Long-Chain-Fatty-Acid- Coenzyme A Ligase (No6)
   4.6296e-05 prot_Q9ULC5 [cytosol] + pmet_RE1514X [peroxisome] -> AMP [peroxisome] + linoleoyl-CoA [peroxisome] + PPi [peroxisome]
   Genes: ACSL5

1267. RE1517X (arm)
   cis,cis-palmito-7,10-dienoyl-CoA + FAD -> pmet_RE1517X  (peroxisome)
   Genes: ACOX3 or ACOX1

1268. RE1517X (No1)
   8.0051e-05 prot_O15254 [cytosol] + pmet_RE1517X [peroxisome] -> FADH2 [peroxisome] + trans,cis,cis-2,7,10-hexadecatrienoyl-CoA [peroxisome]
   Genes: ACOX3

1269. RE1517X (reversible) (arm)
   FADH2 + trans,cis,cis-2,7,10-hexadecatrienoyl-CoA -> pmet_RE1517X_REV  (peroxisome)
   Genes: ACOX3 or ACOX1

1270. RE1517X (reversible) (No1)
   8.0051e-05 prot_O15254 [cytosol] + pmet_RE1517X_REV [peroxisome] -> cis,cis-palmito-7,10-dienoyl-CoA [peroxisome] + FAD [peroxisome]
   Genes: ACOX3

1271. RE1517X (reversible) (No2)
   8.0051e-05 prot_Q15067 [cytosol] + pmet_RE1517X_REV [peroxisome] -> cis,cis-palmito-7,10-dienoyl-CoA [peroxisome] + FAD [peroxisome]
   Genes: ACOX1

1272. RE1517X (No2)
   8.0051e-05 prot_Q15067 [cytosol] + pmet_RE1517X [peroxisome] -> FADH2 [peroxisome] + trans,cis,cis-2,7,10-hexadecatrienoyl-CoA [peroxisome]
   Genes: ACOX1

1273. RE1518X (arm)
   cis,cis-myristo-5,8-dienoyl-CoA + FAD -> pmet_RE1518X  (peroxisome)
   Genes: ACOX3 or ACOX1

1274. RE1518X (No1)
   8.0051e-05 prot_O15254 [cytosol] + pmet_RE1518X [peroxisome] -> FADH2 [peroxisome] + trans-2-cis,cis-5,8-tetradecatrienoyl-CoA [peroxisome]
   Genes: ACOX3

1275. RE1518X (reversible) (arm)
   FADH2 + trans-2-cis,cis-5,8-tetradecatrienoyl-CoA -> pmet_RE1518X_REV  (peroxisome)
   Genes: ACOX3 or ACOX1

1276. RE1518X (reversible) (No1)
   8.0051e-05 prot_O15254 [cytosol] + pmet_RE1518X_REV [peroxisome] -> cis,cis-myristo-5,8-dienoyl-CoA [peroxisome] + FAD [peroxisome]
   Genes: ACOX3

1277. RE1518X (reversible) (No2)
   8.0051e-05 prot_Q15067 [cytosol] + pmet_RE1518X_REV [peroxisome] -> cis,cis-myristo-5,8-dienoyl-CoA [peroxisome] + FAD [peroxisome]
   Genes: ACOX1

1278. RE1518X (No2)
   8.0051e-05 prot_Q15067 [cytosol] + pmet_RE1518X [peroxisome] -> FADH2 [peroxisome] + trans-2-cis,cis-5,8-tetradecatrienoyl-CoA [peroxisome]
   Genes: ACOX1

1279. 3-Hydroxyacyl Coenzyme A Dehydrogenase (arm)
   NAD+ + 3(S)-3-Hydroxydodecen-(5Z)-Oyl Coenzyme A -> pmet_RE2910M  (mitochondria)
   Genes: HSD17B10 or HADHA or EHHADH or HSD17B4 or HADHB or HADH

1280. 3-Hydroxyacyl Coenzyme A Dehydrogenase (No1)
   1.5288e-07 prot_Q99714 [cytosol] + pmet_RE2910M [mitochondria] -> H+ [mitochondria] + NADH [mitochondria] + 3-Oxolaur-Cis-5-Enoyl Coenzyme A [mitochondria]
   Genes: HSD17B10

1281. 3-Hydroxyacyl Coenzyme A Dehydrogenase (reversible) (arm)
   H+ + NADH + 3-Oxolaur-Cis-5-Enoyl Coenzyme A -> pmet_RE2910M_REV  (mitochondria)
   Genes: HSD17B10 or HADHA or EHHADH or HSD17B4 or HADHB or HADH

1282. 3-Hydroxyacyl Coenzyme A Dehydrogenase (reversible) (No1)
   5.4466e-07 prot_Q99714 [cytosol] + pmet_RE2910M_REV [mitochondria] -> NAD+ [mitochondria] + 3(S)-3-Hydroxydodecen-(5Z)-Oyl Coenzyme A [mitochondria]
   Genes: HSD17B10

1283. Enoyl Coenzyme A Hydratase (reversible) (arm)
   3(S)-3-Hydroxydodecen-(5Z)-Oyl Coenzyme A -> pmet_RE2921M_REV  (mitochondria)
   Genes: HADHA or EHHADH or ECHS1 or HADHB

1284. Enoyl Coenzyme A Hydratase (reversible) (No1)
   4.9017e-08 prot_P40939 [cytosol] + pmet_RE2921M_REV [mitochondria] -> H2O [mitochondria] + Trans,Cis-Dodeca-2,5-Dienoyl Coenzyme A [mitochondria]
   Genes: HADHA

1285. RE2915M (arm)
   FADH2 + Trans,Cis-Dodeca-2,5-Dienoyl Coenzyme A -> pmet_RE2915M  (mitochondria)
   Genes: ACADL or ACADM or ACOX1 or ACADSB

1286. RE2915M (No1)
   0.00012346 prot_P28330 [cytosol] + pmet_RE2915M [mitochondria] -> (5Z)-dodecenoyl-CoA [mitochondria] + FAD [mitochondria]
   Genes: ACADL

1287. RE2915M (reversible) (arm)
   (5Z)-dodecenoyl-CoA + FAD -> pmet_RE2915M_REV  (mitochondria)
   Genes: ACADL or ACADM or ACOX1 or ACADSB

1288. RE2915M (reversible) (No1)
   0.00012346 prot_P28330 [cytosol] + pmet_RE2915M_REV [mitochondria] -> FADH2 [mitochondria] + Trans,Cis-Dodeca-2,5-Dienoyl Coenzyme A [mitochondria]
   Genes: ACADL

1289. Enoyl Coenzyme A Hydratase (arm)
   H2O + Trans,Cis-Dodeca-2,5-Dienoyl Coenzyme A -> pmet_RE2921M  (mitochondria)
   Genes: HADHA or EHHADH or ECHS1 or HADHB

1290. Enoyl Coenzyme A Hydratase (No1)
   4.9017e-08 prot_P40939 [cytosol] + pmet_RE2921M [mitochondria] -> 3(S)-3-Hydroxydodecen-(5Z)-Oyl Coenzyme A [mitochondria]
   Genes: HADHA

1291. Enoyl Coenzyme A Hydratase (No2)
   1.5288e-07 prot_Q08426 [cytosol] + pmet_RE2921M [mitochondria] -> 3(S)-3-Hydroxydodecen-(5Z)-Oyl Coenzyme A [mitochondria]
   Genes: EHHADH

1292. Enoyl Coenzyme A Hydratase (No3)
   4.9017e-08 prot_P30084 [cytosol] + pmet_RE2921M [mitochondria] -> 3(S)-3-Hydroxydodecen-(5Z)-Oyl Coenzyme A [mitochondria]
   Genes: ECHS1

1293. Enoyl Coenzyme A Hydratase (No4)
   1.8769e-05 prot_P55084 [cytosol] + pmet_RE2921M [mitochondria] -> 3(S)-3-Hydroxydodecen-(5Z)-Oyl Coenzyme A [mitochondria]
   Genes: HADHB

1294. RE2915M (reversible) (No2)
   1.4468e-05 prot_P11310 [cytosol] + pmet_RE2915M_REV [mitochondria] -> FADH2 [mitochondria] + Trans,Cis-Dodeca-2,5-Dienoyl Coenzyme A [mitochondria]
   Genes: ACADM

1295. RE2915M (reversible) (No3)
   8.0051e-05 prot_Q15067 [cytosol] + pmet_RE2915M_REV [mitochondria] -> FADH2 [mitochondria] + Trans,Cis-Dodeca-2,5-Dienoyl Coenzyme A [mitochondria]
   Genes: ACOX1

1296. RE2915M (reversible) (No4)
   6.825e-06 prot_P45954 [cytosol] + pmet_RE2915M_REV [mitochondria] -> FADH2 [mitochondria] + Trans,Cis-Dodeca-2,5-Dienoyl Coenzyme A [mitochondria]
   Genes: ACADSB

1297. RE2915M (No2)
   1.4468e-05 prot_P11310 [cytosol] + pmet_RE2915M [mitochondria] -> (5Z)-dodecenoyl-CoA [mitochondria] + FAD [mitochondria]
   Genes: ACADM

1298. RE2915M (No3)
   8.0051e-05 prot_Q15067 [cytosol] + pmet_RE2915M [mitochondria] -> (5Z)-dodecenoyl-CoA [mitochondria] + FAD [mitochondria]
   Genes: ACOX1

1299. RE2915M (No4)
   6.825e-06 prot_P45954 [cytosol] + pmet_RE2915M [mitochondria] -> (5Z)-dodecenoyl-CoA [mitochondria] + FAD [mitochondria]
   Genes: ACADSB

1300. Enoyl Coenzyme A Hydratase (reversible) (No2)
   1.5288e-07 prot_Q08426 [cytosol] + pmet_RE2921M_REV [mitochondria] -> H2O [mitochondria] + Trans,Cis-Dodeca-2,5-Dienoyl Coenzyme A [mitochondria]
   Genes: EHHADH

1301. Enoyl Coenzyme A Hydratase (reversible) (No3)
   4.9017e-08 prot_P30084 [cytosol] + pmet_RE2921M_REV [mitochondria] -> H2O [mitochondria] + Trans,Cis-Dodeca-2,5-Dienoyl Coenzyme A [mitochondria]
   Genes: ECHS1

1302. Enoyl Coenzyme A Hydratase (reversible) (No4)
   1.8769e-05 prot_P55084 [cytosol] + pmet_RE2921M_REV [mitochondria] -> H2O [mitochondria] + Trans,Cis-Dodeca-2,5-Dienoyl Coenzyme A [mitochondria]
   Genes: HADHB

1303. 3-Hydroxyacyl Coenzyme A Dehydrogenase (reversible) (No2)
   4.9017e-08 prot_P40939 [cytosol] + pmet_RE2910M_REV [mitochondria] -> NAD+ [mitochondria] + 3(S)-3-Hydroxydodecen-(5Z)-Oyl Coenzyme A [mitochondria]
   Genes: HADHA

1304. 3-Hydroxyacyl Coenzyme A Dehydrogenase (reversible) (No3)
   5.4466e-07 prot_Q08426 [cytosol] + pmet_RE2910M_REV [mitochondria] -> NAD+ [mitochondria] + 3(S)-3-Hydroxydodecen-(5Z)-Oyl Coenzyme A [mitochondria]
   Genes: EHHADH

1305. 3-Hydroxyacyl Coenzyme A Dehydrogenase (reversible) (No4)
   6.6138e-11 prot_P51659 [cytosol] + pmet_RE2910M_REV [mitochondria] -> NAD+ [mitochondria] + 3(S)-3-Hydroxydodecen-(5Z)-Oyl Coenzyme A [mitochondria]
   Genes: HSD17B4

1306. 3-Hydroxyacyl Coenzyme A Dehydrogenase (reversible) (No5)
   1.8769e-05 prot_P55084 [cytosol] + pmet_RE2910M_REV [mitochondria] -> NAD+ [mitochondria] + 3(S)-3-Hydroxydodecen-(5Z)-Oyl Coenzyme A [mitochondria]
   Genes: HADHB

1307. 3-Hydroxyacyl Coenzyme A Dehydrogenase (reversible) (No6)
   5.4466e-07 prot_Q16836 [cytosol] + pmet_RE2910M_REV [mitochondria] -> NAD+ [mitochondria] + 3(S)-3-Hydroxydodecen-(5Z)-Oyl Coenzyme A [mitochondria]
   Genes: HADH

1308. 3-Hydroxyacyl Coenzyme A Dehydrogenase (No2)
   4.9017e-08 prot_P40939 [cytosol] + pmet_RE2910M [mitochondria] -> H+ [mitochondria] + NADH [mitochondria] + 3-Oxolaur-Cis-5-Enoyl Coenzyme A [mitochondria]
   Genes: HADHA

1309. 3-Hydroxyacyl Coenzyme A Dehydrogenase (No3)
   1.5288e-07 prot_Q08426 [cytosol] + pmet_RE2910M [mitochondria] -> H+ [mitochondria] + NADH [mitochondria] + 3-Oxolaur-Cis-5-Enoyl Coenzyme A [mitochondria]
   Genes: EHHADH

1310. 3-Hydroxyacyl Coenzyme A Dehydrogenase (No4)
   6.6138e-11 prot_P51659 [cytosol] + pmet_RE2910M [mitochondria] -> H+ [mitochondria] + NADH [mitochondria] + 3-Oxolaur-Cis-5-Enoyl Coenzyme A [mitochondria]
   Genes: HSD17B4

1311. 3-Hydroxyacyl Coenzyme A Dehydrogenase (No5)
   1.8769e-05 prot_P55084 [cytosol] + pmet_RE2910M [mitochondria] -> H+ [mitochondria] + NADH [mitochondria] + 3-Oxolaur-Cis-5-Enoyl Coenzyme A [mitochondria]
   Genes: HADHB

1312. 3-Hydroxyacyl Coenzyme A Dehydrogenase (No6)
   1.5288e-07 prot_Q16836 [cytosol] + pmet_RE2910M [mitochondria] -> H+ [mitochondria] + NADH [mitochondria] + 3-Oxolaur-Cis-5-Enoyl Coenzyme A [mitochondria]
   Genes: HADH

1313. 3-Hydroxyacyl Coenzyme A Dehydrogenase (arm)
   NAD+ + 3(S)-3-Hydroxydodecen-(5Z)-Oyl Coenzyme A -> pmet_RE2910X  (peroxisome)
   Genes: EHHADH or HSD17B4

1314. 3-Hydroxyacyl Coenzyme A Dehydrogenase (No1)
   1.5288e-07 prot_Q08426 [cytosol] + pmet_RE2910X [peroxisome] -> H+ [peroxisome] + NADH [peroxisome] + 3-Oxolaur-Cis-5-Enoyl Coenzyme A [peroxisome]
   Genes: EHHADH

1315. 3-Hydroxyacyl Coenzyme A Dehydrogenase (reversible) (arm)
   H+ + NADH + 3-Oxolaur-Cis-5-Enoyl Coenzyme A -> pmet_RE2910X_REV  (peroxisome)
   Genes: EHHADH or HSD17B4

1316. 3-Hydroxyacyl Coenzyme A Dehydrogenase (reversible) (No1)
   5.4466e-07 prot_Q08426 [cytosol] + pmet_RE2910X_REV [peroxisome] -> NAD+ [peroxisome] + 3(S)-3-Hydroxydodecen-(5Z)-Oyl Coenzyme A [peroxisome]
   Genes: EHHADH

1317. Enoyl Coenzyme A Hydratase (reversible) (No1)
   3(S)-3-Hydroxydodecen-(5Z)-Oyl Coenzyme A [peroxisome] + 1.5288e-07 prot_Q08426 [cytosol] -> H2O [peroxisome] + Trans,Cis-Dodeca-2,5-Dienoyl Coenzyme A [peroxisome]
   Genes: EHHADH

1318. RE2915X (arm)
   FADH2 + Trans,Cis-Dodeca-2,5-Dienoyl Coenzyme A -> pmet_RE2915X  (peroxisome)
   Genes: ACOX3 or ACOX1

1319. RE2915X (No1)
   8.0051e-05 prot_O15254 [cytosol] + pmet_RE2915X [peroxisome] -> (5Z)-dodecenoyl-CoA [peroxisome] + FAD [peroxisome]
   Genes: ACOX3

1320. RE2915X (reversible) (arm)
   (5Z)-dodecenoyl-CoA + FAD -> pmet_RE2915X_REV  (peroxisome)
   Genes: ACOX3 or ACOX1

1321. RE2915X (reversible) (No1)
   8.0051e-05 prot_O15254 [cytosol] + pmet_RE2915X_REV [peroxisome] -> FADH2 [peroxisome] + Trans,Cis-Dodeca-2,5-Dienoyl Coenzyme A [peroxisome]
   Genes: ACOX3

1322. Enoyl Coenzyme A Hydratase (No1)
   H2O [peroxisome] + Trans,Cis-Dodeca-2,5-Dienoyl Coenzyme A [peroxisome] + 1.5288e-07 prot_Q08426 [cytosol] -> 3(S)-3-Hydroxydodecen-(5Z)-Oyl Coenzyme A [peroxisome]
   Genes: EHHADH

1323. RE2915X (reversible) (No2)
   8.0051e-05 prot_Q15067 [cytosol] + pmet_RE2915X_REV [peroxisome] -> FADH2 [peroxisome] + Trans,Cis-Dodeca-2,5-Dienoyl Coenzyme A [peroxisome]
   Genes: ACOX1

1324. RE2915X (No2)
   8.0051e-05 prot_Q15067 [cytosol] + pmet_RE2915X [peroxisome] -> (5Z)-dodecenoyl-CoA [peroxisome] + FAD [peroxisome]
   Genes: ACOX1

1325. 3-Hydroxyacyl Coenzyme A Dehydrogenase (reversible) (No2)
   6.6138e-11 prot_P51659 [cytosol] + pmet_RE2910X_REV [peroxisome] -> NAD+ [peroxisome] + 3(S)-3-Hydroxydodecen-(5Z)-Oyl Coenzyme A [peroxisome]
   Genes: HSD17B4

1326. 3-Hydroxyacyl Coenzyme A Dehydrogenase (No2)
   6.6138e-11 prot_P51659 [cytosol] + pmet_RE2910X [peroxisome] -> H+ [peroxisome] + NADH [peroxisome] + 3-Oxolaur-Cis-5-Enoyl Coenzyme A [peroxisome]
   Genes: HSD17B4

1327. RE2914X (arm)
   (7Z)-tetradecenoyl-CoA + FAD -> pmet_RE2914X  (peroxisome)
   Genes: ACOX3 or ACOX1

1328. RE2914X (No1)
   8.0051e-05 prot_O15254 [cytosol] + pmet_RE2914X [peroxisome] -> FADH2 [peroxisome] + trans,cis-myristo-2,7-dienoyl-CoA [peroxisome]
   Genes: ACOX3

1329. RE2914X (reversible) (arm)
   FADH2 + trans,cis-myristo-2,7-dienoyl-CoA -> pmet_RE2914X_REV  (peroxisome)
   Genes: ACOX3 or ACOX1

1330. RE2914X (reversible) (No1)
   8.0051e-05 prot_O15254 [cytosol] + pmet_RE2914X_REV [peroxisome] -> (7Z)-tetradecenoyl-CoA [peroxisome] + FAD [peroxisome]
   Genes: ACOX3

1331. RE2914X (reversible) (No2)
   8.0051e-05 prot_Q15067 [cytosol] + pmet_RE2914X_REV [peroxisome] -> (7Z)-tetradecenoyl-CoA [peroxisome] + FAD [peroxisome]
   Genes: ACOX1

1332. RE2914X (No2)
   8.0051e-05 prot_Q15067 [cytosol] + pmet_RE2914X [peroxisome] -> FADH2 [peroxisome] + trans,cis-myristo-2,7-dienoyl-CoA [peroxisome]
   Genes: ACOX1

1333. Phytanoyl Coenzyme A Dioxygenase (No1)
   AKG [peroxisome] + O2 [peroxisome] + 3(S)-Phytanoyl Coenzyme A [peroxisome] + 3.5613e-05 prot_O14832 [cytosol] -> CO2 [peroxisome] + succinate [peroxisome] + 3(S)-2-Hydroxyphytanoyl Coenzyme A [peroxisome]
   Genes: PHYH

1334. Phytanate- Coenzyme A Ligase (No1)
   ATP [peroxisome] + CoA [peroxisome] + phytanic acid [peroxisome] + 4.6296e-05 prot_O14975 [cytosol] -> AMP [peroxisome] + PPi [peroxisome] + 3(S)-Phytanoyl Coenzyme A [peroxisome]
   Genes: SLC27A2

1335. Phytanate- Coenzyme A Ligase (reversible) (No1)
   AMP [peroxisome] + PPi [peroxisome] + 3(S)-Phytanoyl Coenzyme A [peroxisome] + 4.6296e-05 prot_O14975 [cytosol] -> ATP [peroxisome] + CoA [peroxisome] + phytanic acid [peroxisome]
   Genes: SLC27A2

1336. RE3104R (No1)
   H+ [endoplasmic reticulum] + NADPH [endoplasmic reticulum] + trans-2-cis,cis,cis-8,11,14-eicosatetraenoyl-CoA [endoplasmic reticulum] + 3.8052e-06 prot_Q9BW60 [cytosol] -> dihomo-gamma-linolenoyl-CoA [endoplasmic reticulum] + NADP+ [endoplasmic reticulum]
   Genes: ELOVL1

1337. RE3165R (arm)
   dihomo-gamma-linolenoyl-CoA + H+ + malonyl-CoA -> pmet_RE3165R  (endoplasmic reticulum)
   Genes: ELOVL5 or ELOVL1 or ELOVL6 or ELOVL2

1338. RE3165R (No1)
   0.00010288 prot_Q9NYP7 [cytosol] + pmet_RE3165R [endoplasmic reticulum] -> CO2 [endoplasmic reticulum] + CoA [endoplasmic reticulum] + 3-oxo-docosa-cis,cis,cis-10,13,16-trienoyl-CoA [endoplasmic reticulum]
   Genes: ELOVL5

1339. RE3166R (No1)
   H+ [endoplasmic reticulum] + NADPH [endoplasmic reticulum] + 3-oxo-docosa-cis,cis,cis-10,13,16-trienoyl-CoA [endoplasmic reticulum] + 3.8052e-06 prot_Q9BW60 [cytosol] -> NADP+ [endoplasmic reticulum] + 3(S)-hydroxy-10,13,16-all-cis-docosatrienoyl-CoA [endoplasmic reticulum]
   Genes: ELOVL1

1340. RE3167R (No1)
   3(S)-hydroxy-10,13,16-all-cis-docosatrienoyl-CoA [endoplasmic reticulum] + 1.4172e-07 prot_Q9BW60 [cytosol] -> H2O [endoplasmic reticulum] + trans,cis,cis,cis-2,10,13,16-docosatetraenoyl-CoA [endoplasmic reticulum]
   Genes: ELOVL1

1341. RE3168R (No1)
   H+ [endoplasmic reticulum] + NADPH [endoplasmic reticulum] + trans,cis,cis,cis-2,10,13,16-docosatetraenoyl-CoA [endoplasmic reticulum] + 3.8052e-06 prot_Q9BW60 [cytosol] -> 10,13,16-docosatrienoyl-CoA [endoplasmic reticulum] + NADP+ [endoplasmic reticulum]
   Genes: ELOVL1

1342. RE3168R (reversible) (No1)
   10,13,16-docosatrienoyl-CoA [endoplasmic reticulum] + NADP+ [endoplasmic reticulum] + 1.4172e-07 prot_Q9BW60 [cytosol] -> H+ [endoplasmic reticulum] + NADPH [endoplasmic reticulum] + trans,cis,cis,cis-2,10,13,16-docosatetraenoyl-CoA [endoplasmic reticulum]
   Genes: ELOVL1

1343. RE3167R (reversible) (No1)
   H2O [endoplasmic reticulum] + trans,cis,cis,cis-2,10,13,16-docosatetraenoyl-CoA [endoplasmic reticulum] + 1.4172e-07 prot_Q9BW60 [cytosol] -> 3(S)-hydroxy-10,13,16-all-cis-docosatrienoyl-CoA [endoplasmic reticulum]
   Genes: ELOVL1

1344. RE3166R (reversible) (No1)
   NADP+ [endoplasmic reticulum] + 3(S)-hydroxy-10,13,16-all-cis-docosatrienoyl-CoA [endoplasmic reticulum] + 1.4172e-07 prot_Q9BW60 [cytosol] -> H+ [endoplasmic reticulum] + NADPH [endoplasmic reticulum] + 3-oxo-docosa-cis,cis,cis-10,13,16-trienoyl-CoA [endoplasmic reticulum]
   Genes: ELOVL1

1345. RE3165R (No2)
   0.00010288 prot_Q9BW60 [cytosol] + pmet_RE3165R [endoplasmic reticulum] -> CO2 [endoplasmic reticulum] + CoA [endoplasmic reticulum] + 3-oxo-docosa-cis,cis,cis-10,13,16-trienoyl-CoA [endoplasmic reticulum]
   Genes: ELOVL1

1346. RE3165R (No3)
   0.00010288 prot_Q9H5J4 [cytosol] + pmet_RE3165R [endoplasmic reticulum] -> CO2 [endoplasmic reticulum] + CoA [endoplasmic reticulum] + 3-oxo-docosa-cis,cis,cis-10,13,16-trienoyl-CoA [endoplasmic reticulum]
   Genes: ELOVL6

1347. RE3165R (No4)
   0.00010288 prot_Q9NXB9 [cytosol] + pmet_RE3165R [endoplasmic reticulum] -> CO2 [endoplasmic reticulum] + CoA [endoplasmic reticulum] + 3-oxo-docosa-cis,cis,cis-10,13,16-trienoyl-CoA [endoplasmic reticulum]
   Genes: ELOVL2

1348. RE3104R (reversible) (No1)
   dihomo-gamma-linolenoyl-CoA [endoplasmic reticulum] + NADP+ [endoplasmic reticulum] + 1.4172e-07 prot_Q9BW60 [cytosol] -> H+ [endoplasmic reticulum] + NADPH [endoplasmic reticulum] + trans-2-cis,cis,cis-8,11,14-eicosatetraenoyl-CoA [endoplasmic reticulum]
   Genes: ELOVL1

1349. RE3147R (No1)
   (4Z,7Z,10Z,13Z,16Z,19Z)-docosahexaenoyl-CoA [endoplasmic reticulum] + 3 H+ [endoplasmic reticulum] + NADPH [endoplasmic reticulum] + 3.8052e-06 prot_Q9BW60 [cytosol] -> (7Z,10Z,13Z,16Z)-docosatetraenoyl-CoA [endoplasmic reticulum] + NADP+ [endoplasmic reticulum]
   Genes: ELOVL1

1350. RE3148R (arm)
   (7Z,10Z,13Z,16Z)-docosatetraenoyl-CoA + malonyl-CoA -> pmet_RE3148R  (endoplasmic reticulum)
   Genes: ELOVL5 or ELOVL1 or ELOVL6 or ELOVL2

1351. RE3148R (No1)
   0.00010288 prot_Q9NYP7 [cytosol] + pmet_RE3148R [endoplasmic reticulum] -> CO2 [endoplasmic reticulum] + CoA [endoplasmic reticulum] + H+ [endoplasmic reticulum] + 3-oxo-all-cis-6,9,12,15,18-tetracosapentaenoyl-CoA [endoplasmic reticulum]
   Genes: ELOVL5

1352. RE3148R (No2)
   0.00010288 prot_Q9BW60 [cytosol] + pmet_RE3148R [endoplasmic reticulum] -> CO2 [endoplasmic reticulum] + CoA [endoplasmic reticulum] + H+ [endoplasmic reticulum] + 3-oxo-all-cis-6,9,12,15,18-tetracosapentaenoyl-CoA [endoplasmic reticulum]
   Genes: ELOVL1

1353. RE3148R (No3)
   0.00010288 prot_Q9H5J4 [cytosol] + pmet_RE3148R [endoplasmic reticulum] -> CO2 [endoplasmic reticulum] + CoA [endoplasmic reticulum] + H+ [endoplasmic reticulum] + 3-oxo-all-cis-6,9,12,15,18-tetracosapentaenoyl-CoA [endoplasmic reticulum]
   Genes: ELOVL6

1354. RE3148R (No4)
   0.00010288 prot_Q9NXB9 [cytosol] + pmet_RE3148R [endoplasmic reticulum] -> CO2 [endoplasmic reticulum] + CoA [endoplasmic reticulum] + H+ [endoplasmic reticulum] + 3-oxo-all-cis-6,9,12,15,18-tetracosapentaenoyl-CoA [endoplasmic reticulum]
   Genes: ELOVL2

1355. RE3147R (reversible) (No1)
   (7Z,10Z,13Z,16Z)-docosatetraenoyl-CoA [endoplasmic reticulum] + NADP+ [endoplasmic reticulum] + 1.4172e-07 prot_Q9BW60 [cytosol] -> (4Z,7Z,10Z,13Z,16Z,19Z)-docosahexaenoyl-CoA [endoplasmic reticulum] + 3 H+ [endoplasmic reticulum] + NADPH [endoplasmic reticulum]
   Genes: ELOVL1

1356. Enoyl Coenzyme A Hydratase (arm)
   3alpha,7alpha,12alpha-trihydroxy-5beta-cholest-24-enoyl-CoA + H2O -> pmet_RE3248M  (mitochondria)
   Genes: HADHA or EHHADH or ECHS1 or HADHB

1357. Enoyl Coenzyme A Hydratase (No1)
   4.9017e-08 prot_P40939 [cytosol] + pmet_RE3248M [mitochondria] -> 24(R),25(R)-Varanoyl Coenzyme A [mitochondria]
   Genes: HADHA

1358. 3-Hydroxyacyl Coenzyme A Dehydrogenase (arm)
   NAD+ + 24(R),25(R)-Varanoyl Coenzyme A -> pmet_RE3250M  (mitochondria)
   Genes: HSD17B10 or EHHADH or HSD17B4 or HADH

1359. 3-Hydroxyacyl Coenzyme A Dehydrogenase (No1)
   1.5288e-07 prot_Q99714 [cytosol] + pmet_RE3250M [mitochondria] -> H+ [mitochondria] + NADH [mitochondria] + 24-Oxo-25(R)-Trihydroxycoprostanoyl Coenzyme A [mitochondria]
   Genes: HSD17B10

1360. 3-Hydroxyacyl Coenzyme A Dehydrogenase (reversible) (arm)
   H+ + NADH + 24-Oxo-25(R)-Trihydroxycoprostanoyl Coenzyme A -> pmet_RE3250M_REV  (mitochondria)
   Genes: HSD17B10 or EHHADH or HSD17B4 or HADH

1361. 3-Hydroxyacyl Coenzyme A Dehydrogenase (reversible) (No1)
   5.4466e-07 prot_Q99714 [cytosol] + pmet_RE3250M_REV [mitochondria] -> NAD+ [mitochondria] + 24(R),25(R)-Varanoyl Coenzyme A [mitochondria]
   Genes: HSD17B10

1362. Enoyl Coenzyme A Hydratase (reversible) (arm)
   24(R),25(R)-Varanoyl Coenzyme A -> pmet_RE3248M_REV  (mitochondria)
   Genes: HADHA or EHHADH or ECHS1 or HADHB

1363. Enoyl Coenzyme A Hydratase (reversible) (No1)
   4.9017e-08 prot_P40939 [cytosol] + pmet_RE3248M_REV [mitochondria] -> 3alpha,7alpha,12alpha-trihydroxy-5beta-cholest-24-enoyl-CoA [mitochondria] + H2O [mitochondria]
   Genes: HADHA

1364. Enoyl Coenzyme A Hydratase (reversible) (No2)
   1.5288e-07 prot_Q08426 [cytosol] + pmet_RE3248M_REV [mitochondria] -> 3alpha,7alpha,12alpha-trihydroxy-5beta-cholest-24-enoyl-CoA [mitochondria] + H2O [mitochondria]
   Genes: EHHADH

1365. Enoyl Coenzyme A Hydratase (reversible) (No3)
   4.9017e-08 prot_P30084 [cytosol] + pmet_RE3248M_REV [mitochondria] -> 3alpha,7alpha,12alpha-trihydroxy-5beta-cholest-24-enoyl-CoA [mitochondria] + H2O [mitochondria]
   Genes: ECHS1

1366. Enoyl Coenzyme A Hydratase (reversible) (No4)
   1.8769e-05 prot_P55084 [cytosol] + pmet_RE3248M_REV [mitochondria] -> 3alpha,7alpha,12alpha-trihydroxy-5beta-cholest-24-enoyl-CoA [mitochondria] + H2O [mitochondria]
   Genes: HADHB

1367. 3-Hydroxyacyl Coenzyme A Dehydrogenase (reversible) (No2)
   5.4466e-07 prot_Q08426 [cytosol] + pmet_RE3250M_REV [mitochondria] -> NAD+ [mitochondria] + 24(R),25(R)-Varanoyl Coenzyme A [mitochondria]
   Genes: EHHADH

1368. 3-Hydroxyacyl Coenzyme A Dehydrogenase (reversible) (No3)
   6.6138e-11 prot_P51659 [cytosol] + pmet_RE3250M_REV [mitochondria] -> NAD+ [mitochondria] + 24(R),25(R)-Varanoyl Coenzyme A [mitochondria]
   Genes: HSD17B4

1369. 3-Hydroxyacyl Coenzyme A Dehydrogenase (reversible) (No4)
   5.4466e-07 prot_Q16836 [cytosol] + pmet_RE3250M_REV [mitochondria] -> NAD+ [mitochondria] + 24(R),25(R)-Varanoyl Coenzyme A [mitochondria]
   Genes: HADH

1370. 3-Hydroxyacyl Coenzyme A Dehydrogenase (No2)
   1.5288e-07 prot_Q08426 [cytosol] + pmet_RE3250M [mitochondria] -> H+ [mitochondria] + NADH [mitochondria] + 24-Oxo-25(R)-Trihydroxycoprostanoyl Coenzyme A [mitochondria]
   Genes: EHHADH

1371. 3-Hydroxyacyl Coenzyme A Dehydrogenase (No3)
   6.6138e-11 prot_P51659 [cytosol] + pmet_RE3250M [mitochondria] -> H+ [mitochondria] + NADH [mitochondria] + 24-Oxo-25(R)-Trihydroxycoprostanoyl Coenzyme A [mitochondria]
   Genes: HSD17B4

1372. 3-Hydroxyacyl Coenzyme A Dehydrogenase (No4)
   1.5288e-07 prot_Q16836 [cytosol] + pmet_RE3250M [mitochondria] -> H+ [mitochondria] + NADH [mitochondria] + 24-Oxo-25(R)-Trihydroxycoprostanoyl Coenzyme A [mitochondria]
   Genes: HADH

1373. Enoyl Coenzyme A Hydratase (No2)
   1.5288e-07 prot_Q08426 [cytosol] + pmet_RE3248M [mitochondria] -> 24(R),25(R)-Varanoyl Coenzyme A [mitochondria]
   Genes: EHHADH

1374. Enoyl Coenzyme A Hydratase (No3)
   4.9017e-08 prot_P30084 [cytosol] + pmet_RE3248M [mitochondria] -> 24(R),25(R)-Varanoyl Coenzyme A [mitochondria]
   Genes: ECHS1

1375. Enoyl Coenzyme A Hydratase (No4)
   1.8769e-05 prot_P55084 [cytosol] + pmet_RE3248M [mitochondria] -> 24(R),25(R)-Varanoyl Coenzyme A [mitochondria]
   Genes: HADHB

1376. Enoyl Coenzyme A Hydratase (No1)
   3alpha,7alpha,12alpha-trihydroxy-5beta-cholest-24-enoyl-CoA [peroxisome] + H2O [peroxisome] + 1.5288e-07 prot_Q08426 [cytosol] -> 24(R),25(R)-Varanoyl Coenzyme A [peroxisome]
   Genes: EHHADH

1377. 3-Hydroxyacyl Coenzyme A Dehydrogenase (arm)
   NAD+ + 24(R),25(R)-Varanoyl Coenzyme A -> pmet_RE3250X  (peroxisome)
   Genes: EHHADH or HSD17B4

1378. 3-Hydroxyacyl Coenzyme A Dehydrogenase (No1)
   1.5288e-07 prot_Q08426 [cytosol] + pmet_RE3250X [peroxisome] -> H+ [peroxisome] + NADH [peroxisome] + 24-Oxo-25(R)-Trihydroxycoprostanoyl Coenzyme A [peroxisome]
   Genes: EHHADH

1379. 3-Hydroxyacyl Coenzyme A Dehydrogenase (reversible) (arm)
   H+ + NADH + 24-Oxo-25(R)-Trihydroxycoprostanoyl Coenzyme A -> pmet_RE3250X_REV  (peroxisome)
   Genes: EHHADH or HSD17B4

1380. 3-Hydroxyacyl Coenzyme A Dehydrogenase (reversible) (No1)
   5.4466e-07 prot_Q08426 [cytosol] + pmet_RE3250X_REV [peroxisome] -> NAD+ [peroxisome] + 24(R),25(R)-Varanoyl Coenzyme A [peroxisome]
   Genes: EHHADH

1381. Enoyl Coenzyme A Hydratase (reversible) (No1)
   24(R),25(R)-Varanoyl Coenzyme A [peroxisome] + 1.5288e-07 prot_Q08426 [cytosol] -> 3alpha,7alpha,12alpha-trihydroxy-5beta-cholest-24-enoyl-CoA [peroxisome] + H2O [peroxisome]
   Genes: EHHADH

1382. 3-Hydroxyacyl Coenzyme A Dehydrogenase (reversible) (No2)
   6.6138e-11 prot_P51659 [cytosol] + pmet_RE3250X_REV [peroxisome] -> NAD+ [peroxisome] + 24(R),25(R)-Varanoyl Coenzyme A [peroxisome]
   Genes: HSD17B4

1383. 3-Hydroxyacyl Coenzyme A Dehydrogenase (No2)
   6.6138e-11 prot_P51659 [cytosol] + pmet_RE3250X [peroxisome] -> H+ [peroxisome] + NADH [peroxisome] + 24-Oxo-25(R)-Trihydroxycoprostanoyl Coenzyme A [peroxisome]
   Genes: HSD17B4

1384. 3-Hydroxyacyl Coenzyme A Dehydrogenase (No1)
   H+ + NADPH + 2-trans-4-cis-decadienoyl-CoA + 1.5288e-07 prot_Q99714 -> NADP+ + trans-3-decenoyl-CoA  (cytosol)
   Genes: HSD17B10

1385. 3-Hydroxyacyl Coenzyme A Dehydrogenase (reversible) (No1)
   NADP+ + trans-3-decenoyl-CoA + 1.1067e-06 prot_Q99714 -> H+ + NADPH + 2-trans-4-cis-decadienoyl-CoA  (cytosol)
   Genes: HSD17B10

Boundary reactions, extracellular, leaves the system: Cis,Cis-11,14-Eicosadienoic Acid.

Boundary reactions, extracellular, closed by default: Cis,Cis-11,14-Eicosadienoic Acid.

Subsystem: Fatty acid oxidation